Organism: Rattus norvegicus (translated from human by orthology)

Regulation collected from pathway and interaction resources:
1. Binding partners, no direction known: Atxn1 [HPRD, SPIKE; PMID 16713569]

Target: Entpd6
Identifier: Q9ER31
Protein name: Ectonucleoside triphosphate diphosphohydrolase 6